MapMan bin: Cellular respiration > oxidative phosphorylation > cytochrome c oxidase complex > core components > component COX5c
Species: Physcomitrium patens
Database: MapMan bin assignment (MapMan store resource 542)
Identifier: 2.4.5.1.5
Parent bin: Cellular respiration > oxidative phosphorylation > cytochrome c oxidase complex > core components

Genes assigned to this bin (2):
- pp3c15_22760v3.1
- pp3c9_23880v3.1
